A KEGG organism pathway
Organism: Photobacterium piscicola (Prokaryotes > Bacteria > other Gammaproteobacteria > Photobacterium)
Derived from the reference map by orthology, which does not show that the pathway is active here.
Only part of this genome's gene assignments is listed here.

Reactions
- UDP-N-acetyl-D-glucosamine + di-trans,poly-cis-Undecaprenyl phosphate => N-Acetyl-alpha-D-glucosaminyl-diphospho-ditrans,octacis-undecaprenol. UDP-N-acetyl-D-glucosamine + di-trans,poly-cis-Undecaprenyl phosphate <=> N-Acetyl-alpha-D-glucosaminyl-diphospho-ditrans,octacis-undecaprenol + UMP (R12859, EC 2.7.8.33). Catalysed by UDP-GlcNAc:undecaprenyl-phosphate/decaprenyl-phosphate GlcNAc-1-phosphate transferase: wecA (ACJZU6_05965), wecA (ACJZU6_12375).

This pathway is Teichoic acid biosynthesis - Photobacterium piscicola.
KEGG pathway ppil00552
Class: Metabolism > Glycan biosynthesis and metabolism

Teichoic acids (TAs) are a class of cell surface glycopolymers found in the cell wall of Gram-positive bacteria. They are anionic polymers consisting of glycerol phosphate (GroP) or ribitol phosphate (RboP) repeat units linked by phosphodiester bonds. There are two types of teichoic acids: wall teichoic acid (WTA), which is attached to peptidoglycan by a disaccharide linkage unit, and lipoteichoic acid (LTA), which is attached to the plasma membrane by the Glc-DAG anchor. The repat units of both WTA and LTA may further be modified by glycosyl residues and/or D-alanine esters, generating structural variations.
